LPS lipid A biosynthesis in Secundilactobacillus mixtipabuli

Class: Bacterial outer membrane biogenesis. Proteins placed by automatic annotation (unreviewed entries).

Member: UDP-N-acetylglucosamine diphosphorylase (EC 2.7.7.23); glucosamine-1-phosphate N-acetyltransferase (EC 2.3.1.157). Genes: glmU (IWT30_02287, A0A1Z5IFU2)
  N-acetyl-alpha-D-glucosamine 1-phosphate + UTP + H(+) = UDP-N-acetyl-alpha-D-glucosamine + diphosphate [RHEA:13509]
  alpha-D-glucosamine 1-phosphate + acetyl-CoA = N-acetyl-alpha-D-glucosamine 1-phosphate + CoA + H(+) [RHEA:13725]
